Ubiquinone biosynthesis in Mola mola

Class: Cofactor biosynthesis. Proteins placed by automatic annotation (unreviewed entries).

Member: 2-methoxy-6-polyprenyl-1,4-benzoquinol methylase (EC 2.1.1.201). Genes: COQ5 (A0A3Q3VWV0)
  a 2-methoxy-6-(all-trans-polyprenyl)benzene-1,4-diol + S-adenosyl-L-methionine = a 5-methoxy-2-methyl-3-(all-trans-polyprenyl)benzene-1,4-diol + S-adenosyl-L-homocysteine + H(+) [RHEA:28286]
Member: 3-demethylubiquinol 3-O-methyltransferase (EC 2.1.1.64); polyprenyldihydroxybenzoate methyltransferase (EC 2.1.1.114). Genes: COQ3 (A0A3Q3XJ79)
  a 3-demethylubiquinol + S-adenosyl-L-methionine = a ubiquinol + S-adenosyl-L-homocysteine + H(+) [RHEA:44380]
  a 3-demethylubiquinone + S-adenosyl-L-methionine = a ubiquinone + S-adenosyl-L-homocysteine [RHEA:81215]
  a 3,4-dihydroxy-5-(all-trans-polyprenyl)benzoate + S-adenosyl-L-methionine = a 4-hydroxy-3-methoxy-5-(all-trans-polyprenyl)benzoate + S-adenosyl-L-homocysteine + H(+) [RHEA:44452]
Member: 4-hydroxybenzoate polyprenyltransferase (EC 2.5.1.39). Genes: COQ2 (A0A3Q3X640)
  an all-trans-polyprenyl diphosphate + 4-hydroxybenzoate = a 4-hydroxy-3-(all-trans-polyprenyl)benzoate + diphosphate [RHEA:44504]
  all-trans-decaprenyl diphosphate + 4-hydroxybenzoate = 4-hydroxy-3-(all-trans-decaprenyl)benzoate + diphosphate [RHEA:44564]
  all-trans-nonaprenyl diphosphate + 4-hydroxybenzoate = 4-hydroxy-3-(all-trans-nonaprenyl)benzoate + diphosphate [RHEA:17709]
Member: 4-hydroxybenzoate polyprenyltransferase (EC 2.5.1.39). Genes: ENSMMOG00000015208.1 (A0A3Q3WPW5)
  all-trans-decaprenyl diphosphate + 4-hydroxybenzoate = 4-hydroxy-3-(all-trans-decaprenyl)benzoate + diphosphate [RHEA:44564]
  menadiol + (2E,6E,10E)-geranylgeranyl diphosphate = menaquinol-4 + diphosphate [RHEA:74083]
Member: 3-demethoxyubiquinol 3-hydroxylase (EC 1.14.99.60). Genes: COQ7 (A0A3Q3W601)
  a 5-methoxy-2-methyl-3-(all-trans-polyprenyl)benzene-1,4-diol + AH2 + O2 = a 3-demethylubiquinol + A + H2O [RHEA:50908]
Member: 4-hydroxy-3-methoxy-5-polyprenylbenzoate decarboxylase (EC 4.1.1.130). Genes: COQ4 (A0A3Q3VI51)
  a 4-hydroxy-3-methoxy-5-(all-trans-polyprenyl)benzoate + H(+) = a 2-methoxy-6-(all-trans-polyprenyl)phenol + CO2 [RHEA:81179]
Member: 2-methoxy-6-polyprenylphenol 4-hydroxylase (EC 1.14.15.46); 4-hydroxy-3-polyprenylbenzoate 5-hydroxylase (EC 1.14.15.45). Genes: COQ6 (A0A3Q3VJP4)
  a 2-methoxy-6-(all-trans-polyprenyl)phenol + 2 reduced [2Fe-2S]-[ferredoxin] + O2 + 2 H(+) = a 2-methoxy-6-(all-trans-polyprenyl)benzene-1,4-diol + 2 oxidized [2Fe-2S]-[ferredoxin] + H2O [RHEA:81183]
  a 4-hydroxy-3-(all-trans-polyprenyl)benzoate + 2 reduced [2Fe-2S]-[ferredoxin] + O2 + 2 H(+) = a 3,4-dihydroxy-5-(all-trans-polyprenyl)benzoate + 2 oxidized [2Fe-2S]-[ferredoxin] + H2O [RHEA:81195]
Other members. Genes: ENSMMOG00000010558.1 (A0A3Q3WWJ6), ENSMMOG00000015146.1 (A0A3Q3WWW1)
